Organism: Oryza sativa ssp. indica
Source: MapMan bin assignment (PLAZA 5.0)

Genes assigned to this bin (1):
- OsR498G0305938700.01

MapMan bin: RNA processing > RNA 5'-end capping > CBP80-CBP20 mRNA Cap-Binding complex (CBC) > component CBP80
Identifier: 16.1.3.1
Parent bin: RNA processing > RNA 5'-end capping > CBP80-CBP20 mRNA Cap-Binding complex (CBC)
